Valine, leucine and isoleucine degradation in Herbaspirillum frisingense AA6
Subsystem of EMBL GEMs Herbaspirillum frisingense AA6, a genome-scale metabolic model of Herbaspirillum frisingense AA6. It holds 5 reactions and 4 genes.
The model file names no subsystems; reactions are grouped by the subsystem or pathway that their identifiers have in BiGG, VMH, KEGG or MetaCyc, so a group may be only a fragment of its pathway.

- H2O + 2-Methylprop-2-enoyl-CoA → (S)-3-Hydroxyisobutyryl-CoA in the cytosol. 3-hydroxyacyl-CoA dehydratase (3-hydroxyisobutyryl-CoA) (mitochondria) (EC 4.2.1.17), no gene assigned.
- H2O + Trans-2-Methylbut-2-enoyl-CoA ⇌ (S)-3-Hydroxy-2-methylbutyryl-CoA in the cytosol. 2 Methylprop 2 enoyl CoA  2 Methylbut 2 enoyl CoA (EC 4.2.1.17), encoded by WP_079214803.1.
- NAD+ + (S)-3-Hydroxy-2-methylbutyryl-CoA ⇌ H+ + NADH + 2-Methyl-3-acetoacetyl-CoA in the cytosol. 3 hydroxyacyl CoA dehydrogenase  2 Methylacetoacetyl CoA (EC 1.1.1.35), encoded by WP_079217198.1.
- CoA + 2-Methyl-3-acetoacetyl-CoA → Acetyl-CoA + Propanoyl-CoA in the cytosol. 2-Methylacetyl-CoA thiolase (EC 2.3.1.9), encoded by WP_079217197.1 or WP_079217203.1.
- (S)-3-Methyl-2-oxopentanoate + CoA + NAD+ → CO2 + NADH + 2-Methylbutanoyl-CoA in the cytosol. 2-oxoisovalerate dehydrogenase (acylating; 3-methyl-2-oxopentanoate) (EC 1.2.1.25), no gene assigned.

Genes: WP_079214803.1, WP_079217198.1, WP_079217197.1, WP_079217203.1